A KEGG organism pathway
Organism: Saxibacter everestensis (Prokaryotes > Bacteria > Actinomycetota > Saxibacter)
The steps and any description are KEGG's general ones. This genome's genes are matched to them by orthology.

Interactions and regulation (reference wiring, genes placed by orthology)
  Key: -> activation, -| inhibition, => induced expression, =| repressed expression, --- binding, -+- dissociation, ..> indirect effect, -/- lost interaction, ... state change.
  Orthophosphate is linked to LWF01_01890 [senX3] (relation type not given)
  LWF01_01890 [senX3] -> LWF01_01895 [regX3] (phosphorylation)
  LWF01_01895 [regX3] => pstS; LWF01_01890 [senX3]
  Potassium cation -> LWF01_06430 [kdpD]
  LWF01_06430 [kdpD] -> LWF01_06425 [kdpE] (phosphorylation)
  LWF01_06425 [kdpE] => kdpA; kdpB; kdpC
  LWF01_07850 [mprB] -> LWF01_07855 [mprA] (phosphorylation)
  LWF01_07855 [mprA] => LWF01_02285 [pepD]
  mtrB -> mtrA (phosphorylation)
  mtrA => dnaA
  LWF01_01640 [vanSAc] -> LWF01_01645 [vanRAc] (phosphorylation)
  LWF01_01645 [vanRAc] => LWF01_13675 [vanJ]; LWF01_01650 [vanY]

Genes
  LWF01_01890: ATP-binding protein [K07768; EC 2.7.13.3]
  LWF01_01895: response regulator transcription factor [K07776]
  pstS (LWF01_01670): (GenBank) phosphate ABC transporter substrate-binding protein PstS [K02040]
  LWF01_06430: DUF4118 domain-containing protein [K07646; EC 2.7.13.3]
  LWF01_06425: response regulator transcription factor [K07667]
  kdpA (LWF01_06445): (GenBank) potassium-transporting ATPase subunit KdpA [K01546]
  kdpB (LWF01_06440): (GenBank) potassium-transporting ATPase subunit KdpB [K01547; EC 7.2.2.6]
  kdpC (LWF01_06435): (GenBank) potassium-transporting ATPase subunit KdpC [K01548]
  LWF01_00045: tripartite tricarboxylate transporter permease [K07793]
  LWF01_01920: tripartite tricarboxylate transporter permease [K07793]
  LWF01_00040: tripartite tricarboxylate transporter TctB family protein [K07794]
  LWF01_00035: tripartite tricarboxylate transporter substrate-binding protein [K07795]
  LWF01_01930: tripartite tricarboxylate transporter substrate binding protein [K07795]
  LWF01_08225: COX15/CtaA family protein [K02259; EC 1.17.99.9]
  LWF01_07850: HAMP domain-containing sensor histidine kinase [K07653; EC 2.7.13.3]
  LWF01_07855: response regulator transcription factor [K07669]
  LWF01_02285: trypsin-like peptidase domain-containing protein [K08372; EC 3.4.21.-]
  mtrB (LWF01_11180): (GenBank) MtrAB system histidine kinase MtrB [K07654; EC 2.7.13.3]
  mtrA (LWF01_11185): (GenBank) MtrAB system response regulator MtrA [K07670]
  dnaA (LWF01_17085): (GenBank) chromosomal replication initiator protein DnaA [K02313]
  LWF01_18240: response regulator transcription factor [K11329]
  LWF01_01640: HAMP domain-containing sensor histidine kinase [K18351; EC 2.7.13.3]
  LWF01_01645: response regulator transcription factor [K18352]
  LWF01_01650: M15 family metallopeptidase [K07260; EC 3.4.17.14]
  LWF01_13675: endonuclease/exonuclease/phosphatase family protein [K18353]
  LWF01_13010: CoA ester lyase [K01644; EC 4.1.3.34]
  LWF01_15460: CoA ester lyase [K01644; EC 4.1.3.34]
  LWF01_18120: CoA ester lyase [K01644; EC 4.1.3.34]
  LWF01_15250: NAD-dependent malic enzyme [K00027; EC 1.1.1.38]
  LWF01_09120: response regulator transcription factor [K07693]
  LWF01_02310: ATPase, T2SS/T4P/T4SS family [K02283; EC 7.4.2.8]
  LWF01_11970: ATPase, T2SS/T4P/T4SS family [K02283; EC 7.4.2.8]
  LWF01_13240: TadA family conjugal transfer-associated ATPase [K02283; EC 7.4.2.8]
  LWF01_02315: type II secretion system F family protein [K12510]
  LWF01_11975: type II secretion system F family protein [K12510]
  LWF01_13235: type II secretion system F family protein [K12510]
  LWF01_02320: type II secretion system protein [K12511]
  LWF01_11980: type II secretion system F family protein [K12511]
  LWF01_13230: hypothetical protein [K12511]
  LWF01_04665: P-II family nitrogen regulator [K04751]
  glnA (LWF01_06800): (GenBank) type I glutamate--ammonia ligase [K01915; EC 6.3.1.2]
  glnA (LWF01_06925): (GenBank) type I glutamate--ammonia ligase [K01915; EC 6.3.1.2]
  LWF01_13560: glutamine synthetase family protein [K01915; EC 6.3.1.2]
  LWF01_07995: acetyl-CoA C-acetyltransferase [K00626; EC 2.3.1.9]
  LWF01_09955: acetyl-CoA C-acetyltransferase [K00626; EC 2.3.1.9]
  LWF01_17765: acetyl-CoA C-acetyltransferase [K00626; EC 2.3.1.9]
  LWF01_17940: cation:dicarboxylase symporter family transporter [K11103]
  LWF01_13315: Crp/Fnr family transcriptional regulator [K10914]
  LWF01_06095: cytochrome ubiquinol oxidase subunit I [K00425; EC 7.1.1.7]
  cydB (LWF01_06100): (GenBank) cytochrome d ubiquinol oxidase subunit II [K00426; EC 7.1.1.7]
  LWF01_14270: low molecular weight protein-tyrosine-phosphatase [K25307; EC 3.1.3.48]
  LWF01_19190: low molecular weight phosphatase family protein [K25307; EC 3.1.3.48]
  wecB (LWF01_00005): (GenBank) UDP-N-acetylglucosamine 2-epimerase (non-hydrolyzing) [K01791; EC 5.1.3.14]

The pathway described above: Two-component system - Saxibacter everestensis
KEGG pathway sevr02020
Class: Environmental Information Processing > Signal transduction
